anthocyanin biosynthesis

Organism: Zea mays
Source: CornCyc table of 20230103 (computationally predicted pathway/genome database)

Steps:
1. a (2R,3S,4S)-leucoanthocyanidin + 2-oxoglutarate + dioxygen => a (4S)- 2,3-dehydroflavan-3,4-diol + succinate + CO2 + H2O (EC 1.14.20.4; RXN-18348)
   enzyme: anthocyanidin synthase, encoded by Zm00001eb148960, Zm00001eb166520, Zm00001eb202090, Zm00001eb229190, Zm00001eb265150, Zm00001eb281800, Zm00001eb287000, Zm00001eb368350
2. a (4S)- 2,3-dehydroflavan-3,4-diol + H+ => an anthocyanidin with a 3-hydroxy group + H2O (RXN-18349; spontaneous)
3. UDP-α-D-glucose + an anthocyanidin with a 3-hydroxy group => an anthocyanidin-3-O-β-D-glucoside + UDP + H+ (EC 2.4.1.115; 2.4.1.115-RXN)
   enzyme: anthocyanidin 3-O-glucosyltransferase, encoded by Zm00001eb107750, Zm00001eb196630, Zm00001eb240520, Zm00001eb322260, Zm00001eb374230

Genes (13): Zm00001eb148960, Zm00001eb166520, Zm00001eb202090, Zm00001eb229190, Zm00001eb265150, Zm00001eb281800, Zm00001eb287000, Zm00001eb368350, Zm00001eb107750, Zm00001eb196630, Zm00001eb240520, Zm00001eb322260, Zm00001eb374230

Identifier: PWY-5125
Synonyms: cyanidin 3-O-glucoside biosynthesis
Pathway class: Anthocyanin Biosynthesis
Linked pathways: leucopelargonidin and leucocyanidin biosynthesis; (2R,3S,4S)-leucopelargonidin -> leucopelargonidin and leucocyanidin biosynthesis; (2R,3S,4S)-leucocyanidin -> leucopelargonidin and leucocyanidin biosynthesis
Evidence in the reference record: experimental
References: PMID 11130659, 14561507, 16084717, 15282635, 12828368, 11960739, 11820759, 14552794, 16106293, 11796114, 16494872, 10074715, 11316805, 12240335, 15647808, 15807784, 8819318, 11743081, 3970546, 16464150, 15882656, 12586894, 10938372, 14675436, 11117881, 12789508, 15860424

Summary (from the reference record of this pathway):
General background: Anthocyanins are water-soluble, secondary plant products that constitute a major subgroup (about 15 to 20%) of flavonoids. Almost all vascular plants possess basic anthocyanins such as pelargonidin-3-O-glucoside and cyaniding-3-O-glucoside (this pathway) responsible for the red to magenta coloration of flowers and fruits and delphinidin-3-O-glucoside (anthocyanin biosynthesis (delphinidin 3-O-glucoside)) introducing blue tones to the floral organs of plants [PMID 11130659]. Anthocyanins play important roles as pigments of flowers and fruits in numerous plants across the plant kingdom to attract insects for pollination and act as protectants against UV-B irradiation [PMID 14561507]. They also exhibit anti-oxidant activities and therefore may serve as potential anticancer [PMID 16084717] and anti-arteriosclerosis compounds in human health [PMID 15282635] [PMID 12828368] [PMID 11960739]. Anthocyanines constitute biological active metabolites that also modulate inter-species relationships being intimately connected with the co-existence of plants with, e.g. insects, mammals, and birds [PMID 11820759]. About the pathway: Enzymes: The crucial step in this pathway is the oxidation of leucoanthocyanidins to generate respective cyanidins. Despite of intensive research over the last years (e.g. [PMID 14552794] [PMID 16106293]) this enzymatic step is still not completely understood and requires further study. Anthocyanidin synthase (ANS), a 2-oxoglutarate iron-dependent oxygenase, catalyzes the penultimate step in the biosynthesis of the anthocyanin class of flavonoids [PMID 11796114]. Anthocyanidin synthase catalyzes the in vitro conversion of leucoanthocyanidins to dihydroflavonol and flavonol intermediates (cis- and trans-isoforms) and to a minor degree anthocyanidins. In addition, (+)-catechin was found to be accepted by the ANS forming a 4,4-dimer of the oxidized (+)-catechin [PMID 16494872]. The formation of colored anthocyanidins such as pelargonidin and cyanidin from colorless leucoanthocyanidins (leucopelargonidin, leucocyanidin) was detected by the ANS-catalyzed reaction in the presence of ferrous ion, 2-oxoglutarate and ascorbate, being followed by acidification with HCI [PMID 10074715]. It has been shown that recombinant ANSs from several model plant species, snapdragon, petunia, torenia, and maize, catalyze the formation of anthocyanidins in vitro through a 2-oxoglutarate-dependent oxidation of corresponding leucoanthocyanidins [PMID 11316805]. Assuming that the site of initial oxidation is the same for anthocyanidin and dihydroflavonol formation, evidence is presented for initial oxidation at the C-3 position of the flavonoid C-ring and for two bifurcating steps during catalysis by anthocyanidin synthase [PMID 12240335]. It is assumed that the anthocyanidin synthase proceeds via stereospecific hydroxylation at the C-3 atom of the leucocyanidins which furthermore spontaneously dehydrate and finally form stable isomers, i.e. anthocyanidin pseudobase (3-flaven-2,3-diol). The other enzyme of the pathway, UDPG: flavonoid 3-O-glucosyltransferase (3-UGT) is considered as a final enzyme necessary for producing the earliest stable anthocyanin molecules in plant cells. Glucosylation is one of the most prominent modifications of compounds involved in plant secondary metabolism and often represents final steps within a pathway [PMID 15647808]. Flavonoid 3-O-glucosyltransferases catalyzing red to magenta colored anthocyanins have been identified in many plant genera such as Arabidopsis [PMID 15807784] and Gentiana [PMID 8819318]. Regulation: The flavonoid biosynthetic pathway belongs to one of the most intensely studied areas of plant secondary metabolism [PMID 11743081] and provides probably the best-investigated regulatory system in plants [PMID 15860424]. It has long been suggested that enzymes involved in the phenylpropanoid and flavonoid pathweay form multienzyme complexes that channel substrates towards required metabolic routes and entail a complex regulation [PMID 3970546]. Anthocyanin and proanthocyanin biosynthesis is basically regulated by transcription factors with MYB or helix-loop-helix (HLH) domains and a WD40 protein. Those proteins are able to mutually interact in response to the demand of the plant resulting in the activation of corresponding structural pigmentation genes [PMID 16464150] [PMID 15882656] [PMID 12586894]. Little is known so far what regulates the regulators, but light and plant hormones have been established to be central to the expression of anthocyanin biosynthetic genes [PMID 16464150]. Transport: Anthocyanins are known to be accumulated in vacuoles where the acidic environment finally causes the alteration from colorless to colored pigments. A growing body of evidence specifies that flavonoid synthesis takes place in the cytoplasm indicating that a transport step is involved in the overall biosynthesis scheme [PMID 16464150]. Genes encoding glutathione S-transferases (GST's) linked to the sequestration of anthocyanins into the tonoplast have been found in Petunia (AN9) [PMID 10938372], carnation [PMID 12789508] and Arabidopsis (TT19) [PMID 14675436]. Besides transporters that bind to certain anthocyanins and carry them to the vacuole special intravacuolar bodies, i.e. anthocyanic vacuolar inclusions (AVIs) have been found to be involved in the transport and/or accumulation of anthocyanins. They appear to serve as anthocyanin traps concentrating the pigments (preferentially anthocyanidin 3,5-diglycosides) to a proteinaceous matrix [PMID 11117881].
